Organism: Neisseria weixii. Proteins placed by automatic annotation (unreviewed entries).

Sub-pathway: (R)-lactate from methylglyoxal
Step 1 of 2: lactoylglutathione lyase (EC 4.4.1.5). Genes: gloA (EGK74_10240, A0A3N4MTB7)
  (R)-S-lactoylglutathione = methylglyoxal + glutathione [RHEA:19069]
Step 2 of 2: hydroxyacylglutathione hydrolase (EC 3.1.2.6). Genes: gloB (EGK74_08375, A0A3N4MRA4)
  an S-(2-hydroxyacyl)glutathione + H2O = a 2-hydroxy carboxylate + glutathione + H(+) [RHEA:21864]

Pathway: methylglyoxal degradation (secondary metabolite metabolism) in Neisseria weixii.
